A KEGG organism pathway
Organism: Pseudarthrobacter sulfonivorans (Prokaryotes > Bacteria > Actinomycetota > Pseudarthrobacter)
The steps and any description are KEGG's general ones. This genome's genes are matched to them by orthology.

[Reactions]
2-Bromomaleylacetate => 2-Maleylacetate. 2-Bromomaleylacetate + NADH + H+ <=> 2-Maleylacetate + NAD+ + Bromide (R07781, EC 1.3.1.32). Catalysed by maleylacetate reductase: AU252_01495.
2-Fluorobenzoate => 2-Fluorocyclohexadiene-cis,cis-1,2-diol-1-carboxylate. 2-Fluorobenzoate + NADH + H+ + Oxygen <=> 2-Fluorocyclohexadiene-cis,cis-1,2-diol-1-carboxylate + NAD+ (R08100, EC 1.14.12.10). Catalysed by benzoate/toluate 1,2-dioxygenase subunit alpha: AU252_22725; benzoate/toluate 1,2-dioxygenase subunit beta: AU252_22720; benzoate/toluate 1,2-dioxygenase reductase component: AU252_22715.
2-Fluorobenzoate => 6-Fluorocyclohexadiene-cis,cis-1,2-diol-1-carboxylate. 2-Fluorobenzoate + NADH + H+ + Oxygen <=> 6-Fluorocyclohexadiene-cis,cis-1,2-diol-1-carboxylate + NAD+ (R08101, EC 1.14.12.10). Catalysed by benzoate/toluate 1,2-dioxygenase subunit alpha: AU252_22725; benzoate/toluate 1,2-dioxygenase subunit beta: AU252_22720; benzoate/toluate 1,2-dioxygenase reductase component: AU252_22715.
3-Fluorocatechol => 2-Fluoro-cis,cis-muconate. 3-Fluorocatechol + Oxygen <=> 2-Fluoro-cis,cis-muconate (R08114, EC 1.13.11.1). Catalysed by catechol 1,2-dioxygenase: AU252_00595, AU252_22730.
5-Fluoromuconolactone => 2-Maleylacetate. 5-Fluoromuconolactone + H2O <=> 2-Maleylacetate + Hydrofluoric acid (R08120, EC 3.1.1.45). Catalysed by carboxymethylenebutenolidase: AU252_20630, AU252_14985.
4-Fluorocatechol => 3-Fluoro-cis,cis-muconate. 4-Fluorocatechol + Oxygen <=> 3-Fluoro-cis,cis-muconate (R08115, EC 1.13.11.1). Catalysed by catechol 1,2-dioxygenase: AU252_00595, AU252_22730.
4-Fluoromuconolactone => 2-Maleylacetate. 4-Fluoromuconolactone + H2O <=> 2-Maleylacetate + Hydrofluoric acid (R08121, EC 3.1.1.45). Catalysed by carboxymethylenebutenolidase: AU252_20630, AU252_14985.
3-Fluorobenzoate => 3-Fluorocyclohexadiene-cis,cis-1,2-diol-1-carboxylate. 3-Fluorobenzoate + NADH + Oxygen + H+ <=> 3-Fluorocyclohexadiene-cis,cis-1,2-diol-1-carboxylate + NAD+ (R08108, EC 1.14.12.10). Catalysed by benzoate/toluate 1,2-dioxygenase subunit alpha: AU252_22725; benzoate/toluate 1,2-dioxygenase subunit beta: AU252_22720; benzoate/toluate 1,2-dioxygenase reductase component: AU252_22715.
3-Fluorocyclohexadiene-cis,cis-1,2-diol-1-carboxylate => 3-Fluorocatechol. 3-Fluorocyclohexadiene-cis,cis-1,2-diol-1-carboxylate + NAD+ <=> 3-Fluorocatechol + NADH + CO2 + H+ (R08111, EC 1.3.1.25). Catalysed by dihydroxycyclohexadiene carboxylate dehydrogenase: benD (AU252_22710).
3-Fluorobenzoate => 5-Fluorocyclohexadiene-cis,cis-1,2-diol-1-carboxylate. 3-Fluorobenzoate + NADH + H+ + Oxygen <=> 5-Fluorocyclohexadiene-cis,cis-1,2-diol-1-carboxylate + NAD+ (R08109, EC 1.14.12.10). Catalysed by benzoate/toluate 1,2-dioxygenase subunit alpha: AU252_22725; benzoate/toluate 1,2-dioxygenase subunit beta: AU252_22720; benzoate/toluate 1,2-dioxygenase reductase component: AU252_22715.
5-Fluorocyclohexadiene-cis,cis-1,2-diol-1-carboxylate => 4-Fluorocatechol. 5-Fluorocyclohexadiene-cis,cis-1,2-diol-1-carboxylate + NAD+ <=> 4-Fluorocatechol + NADH + CO2 + H+ (R08112, EC 1.3.1.25). Catalysed by dihydroxycyclohexadiene carboxylate dehydrogenase: benD.
4-Fluorobenzoate => 4-Fluorocyclohexadiene-cis,cis-1,2-diol-1-carboxylate. 4-Fluorobenzoate + NADH + H+ + Oxygen <=> 4-Fluorocyclohexadiene-cis,cis-1,2-diol-1-carboxylate + NAD+ (R08110, EC 1.14.12.10). Catalysed by benzoate/toluate 1,2-dioxygenase subunit alpha: AU252_22725; benzoate/toluate 1,2-dioxygenase subunit beta: AU252_22720; benzoate/toluate 1,2-dioxygenase reductase component: AU252_22715.
4-Fluorocyclohexadiene-cis,cis-1,2-diol-1-carboxylate => 4-Fluorocatechol. 4-Fluorocyclohexadiene-cis,cis-1,2-diol-1-carboxylate + NAD+ <=> 4-Fluorocatechol + NADH + CO2 + H+ (R08113, EC 1.3.1.25). Catalysed by dihydroxycyclohexadiene carboxylate dehydrogenase: benD.

The pathway described above: Fluorobenzoate degradation - Pseudarthrobacter sulfonivorans
KEGG pathway psul00364
Class: Metabolism > Xenobiotics biodegradation and metabolism
